Pathway: Cysteine and methionine metabolism - Thermodesulfovibrio autotrophicus
KEGG pathway taut00270
Organism: Thermodesulfovibrio autotrophicus (Prokaryotes > Bacteria > Nitrospirota > Thermodesulfovibrio)
Projected from a reference pathway through KEGG orthologs, so not all of it need apply to this organism.
Class: Metabolism > Amino acid metabolism

Methionine biosynthesis, aspartate => homoserine => methionine (module M00017, partly present):
1. L-Aspartate => 4-Phospho-L-aspartate. ATP + L-Aspartate <=> ADP + 4-Phospho-L-aspartate (R00480, EC 2.7.2.4). Catalysed by aspartate kinase: V4D30_08910.
2. 4-Phospho-L-aspartate => L-Aspartate 4-semialdehyde. L-Aspartate 4-semialdehyde + Orthophosphate + NADP+ <=> 4-Phospho-L-aspartate + NADPH + H+ (R02291, EC 1.2.1.11). Catalysed by aspartate-semialdehyde dehydrogenase: V4D30_08310.
3. L-Aspartate 4-semialdehyde <=> L-Homoserine. L-Homoserine + NAD+ <=> L-Aspartate 4-semialdehyde + NADH + H+ (R01773, EC 1.1.1.3). Catalysed by homoserine dehydrogenase: V4D30_05490. Alternatively: L-Homoserine + NADP+ <=> L-Aspartate 4-semialdehyde + NADPH + H+ (R01775, EC 1.1.1.3). Catalysed by homoserine dehydrogenase: V4D30_05490.
4. L-Homoserine <=> O-Succinyl-L-homoserine. Reaction R01777. No gene is listed for this step.
5. O-Succinyl-L-homoserine => L-Cystathionine. Reaction R03260. No gene is listed for this step.
6. From the product of step 3: L-Homoserine => O-Phospho-L-homoserine. Reaction R01771. No gene is listed for this step.
7. O-Phospho-L-homoserine => L-Cystathionine. Reaction R13363. No gene is listed for this step.
8. L-Cystathionine => L-Homocysteine. Reaction R01286. No gene is listed for this step.
9. L-Homocysteine => L-Methionine. 5-Methyltetrahydropteroyltri-L-glutamate + L-Homocysteine <=> Tetrahydropteroyltri-L-glutamate + L-Methionine (R04405, EC 2.1.1.14). Catalysed by 5-methyltetrahydropteroyltriglutamate--homocysteine methyltransferase: metE (V4D30_05390).

Methionine degradation (module M00035, partly present):
1. L-Methionine => S-Adenosyl-L-methionine. Orthophosphate + Diphosphate + S-Adenosyl-L-methionine <=> ATP + L-Methionine + H2O (R00177, EC 2.5.1.6). Catalysed by S-adenosylmethionine synthetase: metK (V4D30_08315).
2. S-Adenosyl-L-methionine => S-Adenosyl-L-homocysteine. Reaction R04858. No gene is listed for this step.
3. S-Adenosyl-L-homocysteine => L-Homocysteine. S-Adenosyl-L-homocysteine + H2O <=> Adenosine + L-Homocysteine (R00192, EC 3.13.2.1). Catalysed by adenosylhomocysteinase: ahcY (V4D30_08320).
4. L-Serine + L-Homocysteine => L-Cystathionine. Reaction R01290. No gene is listed for this step.

Further reactions:
S-Adenosyl-L-methionine => S-Adenosylmethioninamine. S-Adenosyl-L-methionine + H+ <=> S-Adenosylmethioninamine + CO2 (R00178, EC 4.1.1.50). Catalysed by S-adenosylmethionine decarboxylase: speD (V4D30_06870).
S-Adenosylmethioninamine => 5'-Methylthioadenosine. S-Adenosylmethioninamine + Putrescine <=> 5'-Methylthioadenosine + Spermidine (R01920, EC 2.5.1.16). Catalysed by spermidine synthase: speE (V4D30_06865), speE (V4D30_09295).
5'-Methylthioadenosine => S-Methyl-5-thio-D-ribose 1-phosphate. 5'-Methylthioadenosine + Orthophosphate <=> Adenine + S-Methyl-5-thio-D-ribose 1-phosphate (R01402, EC 2.4.2.28). Catalysed by purine-nucleoside/S-methyl-5'-thioadenosine phosphorylase / adenosine deaminase: pgeF (V4D30_05025).
S-Methyl-5-thio-D-ribose 1-phosphate <=> S-Methyl-5-thio-D-ribulose 1-phosphate (R04420, EC 5.3.1.23). Catalysed by methylthioribose-1-phosphate isomerase: mtnA (V4D30_06505).
5'-Methylthioadenosine => 5'-S-Methyl-5'-thioinosine. 5'-Methylthioadenosine + H2O <=> 5'-S-Methyl-5'-thioinosine + Ammonia (R09660, EC 3.5.4.31). Catalysed by 5-methylthioadenosine/S-adenosylhomocysteine deaminase: V4D30_03330.
S-Methyl-1-thio-D-xylulose 5-phosphate => 1-Deoxy-D-xylulose 5-phosphate. S-Methyl-1-thio-D-xylulose 5-phosphate + Glutathione <=> 1-Deoxy-D-xylulose 5-phosphate + S-(Methylsulfanyl)glutathione (R12946, EC 2.8.4.6). Catalysed by S-methyl-1-thioxylulose 5-phosphate methylthiotransferase: V4D30_03225.
S-Inosyl-L-homocysteine => S-Adenosyl-L-homocysteine. S-Adenosyl-L-homocysteine + H2O <=> S-Inosyl-L-homocysteine + Ammonia (R00193, EC 3.5.4.28). Catalysed by 5-methylthioadenosine/S-adenosylhomocysteine deaminase: V4D30_03330.
2-Oxobutanoate <=> (S)-2-Aminobutanoate. (S)-2-Aminobutanoate + 2-Oxoglutarate <=> 2-Oxobutanoate + L-Glutamate (R10991, EC 2.6.1.42). Catalysed by branched-chain amino acid aminotransferase: V4D30_02705.
3-Sulfino-L-alanine => 3-Sulfinylpyruvate. 3-Sulfino-L-alanine + 2-Oxoglutarate <=> 3-Sulfinylpyruvate + L-Glutamate (R02619, EC 2.6.1.1). Catalysed by aspartate aminotransferase: V4D30_08855.
L-Cysteine <=> Mercaptopyruvate. L-Cysteine + 2-Oxoglutarate <=> Mercaptopyruvate + Glutamate (R00896, EC 2.6.1.1). Catalysed by aspartate aminotransferase: V4D30_08855.
L-Cysteate <=> 3-Sulfopyruvate. L-Cysteate + 2-Oxoglutarate <=> 3-Sulfopyruvate + L-Glutamate (R02433, EC 2.6.1.1). Catalysed by aspartate aminotransferase: V4D30_08855.
3-Phosphonooxypyruvate <=> 3-Phospho-D-glycerate. 3-Phospho-D-glycerate + NAD+ <=> 3-Phosphonooxypyruvate + NADH + H+ (R01513, EC 1.1.1.95). Catalysed by D-3-phosphoglycerate dehydrogenase / 2-oxoglutarate reductase: serA (V4D30_03590).
O-Acetyl-L-serine => S-Sulfo-L-cysteine. O-Acetyl-L-serine + Thiosulfate <=> S-Sulfo-L-cysteine + Acetate (R03132, EC 2.5.1.144). Catalysed by S-sulfo-L-cysteine synthase (O-acetyl-L-serine-dependent): V4D30_01810.
(2R)-3-Sulfolactate <=> 3-Sulfopyruvate. (2R)-3-Sulfolactate + NAD+ <=> 3-Sulfopyruvate + NADH + H+ (R07136, EC 1.1.1.37). Catalysed by malate dehydrogenase: mdh (V4D30_05745).
